AGORA2 Clostridium baratii 796 15: Tyrosine metabolism
Organism: Clostridium baratii 796 15
4 reactions and 9 genes.

- 5-Carboxy-2-oxohept-3-enedioate + proton → 2-Hydroxyhepta-2-4-dienedioate + Carbon dioxide in the cytosol. 5 carboxy 2 oxohept 3 enedioate decarboxylation (EC 4.1.1.68), encoded by A1M12_RS02920.
- Nicotinamide adenine dinucleotide + Prephenate → 3-(4-hydroxyphenyl)pyruvate + Carbon dioxide + Nicotinamide adenine dinucleotide - reduced in the cytosol. prephenate dehydrogenase (EC 1.3.1.12), encoded by A1M12_RS13140.
- 2-Oxoglutarate + L-tyrosine ⇌ 3-(4-hydroxyphenyl)pyruvate + L-glutamate in the cytosol. Tyrosine Transaminase (EC 2.6.1.1, 2.6.1.5, 2.6.1.57, 2.6.1.9), encoded by (A1M12_RS02120 or A1M12_RS03110 or A1M12_RS00990 or A1M12_RS14055 or A1M12_RS14595) or (A1M12_RS11070 and (A1M12_RS02515 or A1M12_RS11070)).
- Nicotinamide adenine dinucleotide phosphate + Prephenate → 3-(4-hydroxyphenyl)pyruvate + Carbon dioxide + Nicotinamide adenine dinucleotide phosphate - reduced in the cytosol. PrephenateNADP+ oxidoreductase(decarboxylating) (EC 1.3.1.13), encoded by A1M12_RS13140.

Genes: A1M12_RS02920, A1M12_RS13140, A1M12_RS02120, A1M12_RS03110, A1M12_RS00990, A1M12_RS14055, A1M12_RS14595, A1M12_RS11070, A1M12_RS02515